# Amino acid metabolism > biosynthesis > aspartate family > aspartate-derived amino acids > threonine > threonine synthase

Organism: Allium sativum
Source: MapMan bin assignment (PLAZA 5.0)

Genes assigned to this bin (2):
- Asa1G03100
- Asa5G04230

Identifier: 4.1.2.2.7.1
Parent bin: Amino acid metabolism > biosynthesis > aspartate family > aspartate-derived amino acids > threonine
